Organism: Pseudomonas rhizosphaerae. Proteins placed by automatic annotation (unreviewed entries).

Member: molybdopterin synthase (EC 2.8.1.12). Genes: LT40_03090 (A0A089YQ06)
  2 [molybdopterin-synthase sulfur-carrier protein]-C-terminal-Gly-aminoethanethioate + cyclic pyranopterin phosphate + H2O = molybdopterin + 2 [molybdopterin-synthase sulfur-carrier protein]-C-terminal Gly-Gly + 2 H(+) [RHEA:26333]
Member: molybdopterin molybdotransferase (EC 2.10.1.1). Genes: LT40_07335 (A0A089YNQ0)
  adenylyl-molybdopterin + molybdate = Mo-molybdopterin + AMP + H(+) [RHEA:35047]
Member: GTP 3',8-cyclase (EC 4.1.99.22). Genes: moaA (LT40_11460, A0A089YNH6)
  GTP + AH2 + S-adenosyl-L-methionine = (8S)-3',8-cyclo-7,8-dihydroguanosine 5'-triphosphate + 5'-deoxyadenosine + L-methionine + A + H(+) [RHEA:49576]
Member: cyclic pyranopterin monophosphate synthase (EC 4.6.1.17). Genes: moaC (LT40_03080, A0A089YRY3)
  (8S)-3',8-cyclo-7,8-dihydroguanosine 5'-triphosphate = cyclic pyranopterin phosphate + diphosphate [RHEA:49580]
Other members. Genes: LT40_07330 (A0A089YLD7)

Pathway: molybdopterin biosynthesis (cofactor biosynthesis) in Pseudomonas rhizosphaerae.
